MapMan bin: Cell wall organisation > cellulose > cellulose synthase complex (CSC) > CSC components
Species: Avicennia marina
Database: MapMan bin assignment (PLAZA 5.0)
Identifier: 21.1.1.1
Parent bin: Cell wall organisation > cellulose > cellulose synthase complex (CSC)
Child terms with annotated genes: Cell wall organisation > cellulose > cellulose synthase complex (CSC) > CSC components > cellulose synthase (CesA) (14); Cell wall organisation > cellulose > cellulose synthase complex (CSC) > CSC components > class-A endo-1,4-beta-glucanase (KOR) (3)

Cell wall organisation > cellulose > cellulose synthase complex (CSC) > CSC components > cellulose synthase (CesA) (14):
- MSTRG.1095
- MSTRG.15772
- MSTRG.1717
- MSTRG.18346
- MSTRG.19658
- MSTRG.23290
- MSTRG.24218
- MSTRG.25308
- MSTRG.25998
- MSTRG.28065
- MSTRG.3820
- MSTRG.5025
- MSTRG.6154
- MSTRG.7423

Cell wall organisation > cellulose > cellulose synthase complex (CSC) > CSC components > class-A endo-1,4-beta-glucanase (KOR) (3):
MSTRG.16447 MSTRG.27420 MSTRG.20346
